Organism: Cucumis sativus
Source: MapMan bin assignment (MapMan store resource 536)

Genes assigned to this bin (1):
- csav3_6g037270

MapMan bin: Amino acid metabolism > pyruvate group amino acid biosynthesis > pyruvate-derived amino acids > leucine > 2-isopropylmalate synthase activity > substrate(IPMS) adaptor of regulatory SCF ubiquitin ligase
Identifier: 4.3.2.5.1.2
Parent bin: Amino acid metabolism > pyruvate group amino acid biosynthesis > pyruvate-derived amino acids > leucine > 2-isopropylmalate synthase activity
